# Vesicle trafficking > post-Golgi trafficking > vesicle tethering > RAB-GTPase activities > F-class RAB GTPase

Organism: Davidia involucrata
Source: MapMan bin assignment (PLAZA 5.0)

Genes assigned to this bin (6):
- Dinv18596
- Dinv19086
- Dinv41595
- Dinv28252
- Dinv20469
- Dinv31219

Identifier: 22.3.4.1.6
Parent bin: Vesicle trafficking > post-Golgi trafficking > vesicle tethering > RAB-GTPase activities
